Organism: Mus musculus (translated from human by orthology)

Regulation collected from pathway and interaction resources:
Fgf12 (Fibroblast growth factor 12) inhibits [this gene product] [DIP, SIGNOR; PMID 22705208, 20679355]
A3KG93 inhibits [this gene product] [SPIKE; PMID 15620353]
Fgf11 (Fibroblast growth factor 11) inhibits [this gene product] [SIGNOR; PMID 20679355]
Fgf13 (Fibroblast growth factor 13) inhibits [this gene product] [SIGNOR; PMID 20679355]
Fgf14 inhibits [this gene product] [SIGNOR; PMID 20679355]
Nedd4l inhibits [this gene product] [SIGNOR; PMID 23778145]
Signalling regulators without a cited paper, each inhibits [this gene product]: Gnb5, Prkaca [KEGG]
Epas1 (Endothelial PAS domain-containing protein 1) regulates transcription of [this gene product] [PAZAR; PMID 20061373]
Esr1 (Estrogen receptor) represses transcription of [this gene product] [SIGNOR; PMID 22169964]
Esr2 (Estrogen receptor beta) represses transcription of [this gene product] [SIGNOR; PMID 22169964]

Target: Scn1a
Identifier: A2APX8
Protein name: Sodium channel protein type 1 subunit alpha